Pathway: Starch and sucrose metabolism - Micromonospora chalcea
KEGG pathway mchl00500
Organism: Micromonospora chalcea (Prokaryotes > Bacteria > Actinomycetota > Micromonospora)
Genes are placed on KEGG's reference pathway by orthology. The organism may not use every step.
Class: Metabolism > Carbohydrate metabolism

[Glycogen biosynthesis, glucose-1P => glycogen/starch (module M00854, complete in this genome)]
1. D-Glucose 1-phosphate => UDP-glucose. UTP + D-Glucose 1-phosphate <=> Diphosphate + UDP-glucose (R00289, EC 2.7.7.9). Catalysed by UTP--glucose-1-phosphate uridylyltransferase: PVK74_24790.
2. UDP-glucose => Amylose. UDP-glucose + Amylose <=> UDP + Amylose (R00292, EC 2.4.1.11). Catalysed by glycogen synthase: PVK74_04490, PVK74_10990.
3. From the substrate of step 1: D-Glucose 1-phosphate => ADP-glucose. ATP + D-Glucose 1-phosphate <=> Diphosphate + ADP-glucose (R00948, EC 2.7.7.27). Catalysed by glucose-1-phosphate adenylyltransferase: glgC (PVK74_01445).
4. ADP-glucose => Amylose. Reaction R02421. No gene is listed for this step.
5. Amylose <=> Starch (R02110, EC 2.4.1.18). Catalysed by 1,4-alpha-glucan branching enzyme: glgB (PVK74_01425).

[Trehalose biosynthesis, D-glucose-1P => trehalose (module M00565, partly present)]
1. D-Glucose 1-phosphate => ADP-glucose. Reaction R00948 (glgC), as in step 3 of module M00854.
2. ADP-glucose => Amylose. Reaction R02421. No gene is listed for this step.
3. Amylose => Starch. Reaction R02110 (glgB), as in step 5 of module M00854.
4. Starch => Maltodextrin. Starch + n H2O <=> (n+1) Maltodextrin (R11261, EC 3.2.1.68). Catalysed by isoamylase: glgX (PVK74_04540).
5. Maltodextrin <=> 1-alpha-D-[(1->4)-alpha-D-Glucosyl](n-1)-alpha-D-glucopyranoside (R01824, EC 5.4.99.15). Catalysed by (1->4)-alpha-D-glucan 1-alpha-D-glucosylmutase: treY (PVK74_04545).
6. 1-alpha-D-[(1->4)-alpha-D-Glucosyl](n-1)-alpha-D-glucopyranoside => alpha,alpha-Trehalose. 1-alpha-D-[(1->4)-alpha-D-Glucosyl](n-1)-alpha-D-glucopyranoside + H2O <=> alpha,alpha-Trehalose + Maltodextrin (R11256, EC 3.2.1.141). Catalysed by maltooligosyltrehalose trehalohydrolase: treZ (PVK74_04550).

[Further reactions]
D-Glucose 1-phosphate <=> D-Glucose 6-phosphate (R08639, EC 5.4.2.2). Catalysed by phosphoglucomutase: pgm (PVK74_01450).
D-Glucose => D-Glucose 6-phosphate. ATP + D-Glucose <=> ADP + D-Glucose 6-phosphate (R00299, EC 2.7.1.2). Catalysed by glucokinase: PVK74_03630, PVK74_11035, PVK74_12860, PVK74_19040, PVK74_27905.
D-Glucose 6-phosphate <=> D-Fructose 6-phosphate (R00771, EC 5.3.1.9). Catalysed by glucose-6-phosphate isomerase: pgi (PVK74_08190), PVK74_11720.
UDP-glucose + D-Glucose 6-phosphate => alpha,alpha'-Trehalose 6-phosphate. UDP-glucose + alpha-D-Glucose 6-phosphate <=> UDP + alpha,alpha'-Trehalose 6-phosphate (R02737, EC 2.4.1.15). Catalysed by trehalose 6-phosphate synthase: PVK74_12840, PVK74_15140.
alpha,alpha'-Trehalose 6-phosphate => alpha,alpha-Trehalose. alpha,alpha'-Trehalose 6-phosphate + H2O <=> alpha,alpha-Trehalose + Orthophosphate (R02778, EC 3.1.3.12). Catalysed by trehalose 6-phosphate phosphatase: otsB (PVK74_25550).
D-Glucose 1-phosphate + ADP-glucose => alpha-Maltose 1-phosphate. ADP-glucose + D-Glucose 1-phosphate <=> ADP + alpha-Maltose 1-phosphate (R11530, EC 2.4.1.342). Catalysed by alpha-maltose-1-phosphate synthase: glgA (PVK74_01440).
alpha-Maltose 1-phosphate => Amylose. alpha-Maltose 1-phosphate + Amylose(n) <=> Orthophosphate + Amylose(n+2) (R09994, EC 2.4.99.16). Catalysed by starch synthase (maltosyl-transferring): PVK74_01430.
Cellulose => Cellobiose. Cellulose + H2O <=> Cellulose + Cellobiose (R02886, EC 3.2.1.91). Catalysed by cellulose 1,4-beta-cellobiosidase: PVK74_15590.
Cellobiose => D-Glucose. Cellobiose + H2O <=> 2 D-Glucose (R00306, EC 3.2.1.21). Catalysed by beta-glucosidase: PVK74_05990; beta-glucosidase: PVK74_05785, PVK74_10495, PVK74_10885, PVK74_13700, PVK74_18585, PVK74_29540.
Cellulose => Cellodextrin. Cellulose + H2O <=> Cellulose + Cellodextrin (R11307, EC 3.2.1.4). Catalysed by endoglucanase: PVK74_01730, PVK74_05160, PVK74_10080, PVK74_24205, PVK74_24880, PVK74_28950, PVK74_29575.
Cellodextrin => Cellobiose + D-Glucose. Cellodextrin + (n-2) H2O <=> (n-2) D-Glucose + Cellobiose (R02887, EC 3.2.1.21). Catalysed by beta-glucosidase: PVK74_05990; beta-glucosidase: PVK74_05785, PVK74_10495, PVK74_10885, PVK74_13700, PVK74_18585, PVK74_29540.
Cellodextrin <=> Cellobiose (R11308, EC 3.2.1.4, 3.2.1.91). Catalysed by endoglucanase: PVK74_01730, PVK74_05160, PVK74_10080, PVK74_24205, PVK74_24880, PVK74_28950, PVK74_29575; cellulose 1,4-beta-cellobiosidase: PVK74_15590.
Starch <=> Dextrin + Maltose (R02112, EC 3.2.1.1). Catalysed by alpha-amylase: PVK74_08920, PVK74_13875; maltose alpha-D-glucosyltransferase / alpha-amylase: PVK74_16150.
Maltose => D-Glucose. Maltose + H2O <=> 2 D-Glucose (R00028, EC 3.2.1.20). Catalysed by alpha-glucosidase: PVK74_05230, PVK74_15485, PVK74_25090, PVK74_25115.
Maltose <=> alpha,alpha-Trehalose (R01557, EC 5.4.99.16). Catalysed by maltose alpha-D-glucosyltransferase / alpha-amylase: PVK74_16150.
Maltodextrin => Maltose. Maltodextrin + H2O <=> Maltose (R11262, EC 3.2.1.1). Catalysed by alpha-amylase: PVK74_08920, PVK74_13875; maltose alpha-D-glucosyltransferase / alpha-amylase: PVK74_16150.
Sucrose => D-Glucose + D-Fructose. Sucrose + H2O <=> D-Fructose + D-Glucose (R00801, EC 3.2.1.20). Catalysed by alpha-glucosidase: PVK74_05230, PVK74_15485, PVK74_25090, PVK74_25115.
D-Fructose => D-Fructose 6-phosphate. ATP + D-Fructose <=> ADP + D-Fructose 6-phosphate (R00760, EC 2.7.1.4). Catalysed by fructokinase: PVK74_11345.
beta-D-Glucoside => D-Glucose. beta-D-Glucoside + H2O <=> D-Glucose + ROH (R03527, EC 3.2.1.21). Catalysed by beta-glucosidase: PVK74_05990; beta-glucosidase: PVK74_05785, PVK74_10495, PVK74_10885, PVK74_13700, PVK74_18585, PVK74_29540.

[Compounds on the reference map, across all species]
UDP-glucose; D-Glucose; D-Fructose 6-phosphate; Sucrose; D-Glucose 6-phosphate; D-Fructose; D-Glucose 1-phosphate; Cellobiose; Maltose; Isomaltose; Starch; Dextran; GDP-glucose; ADP-glucose; CDP-glucose; beta-D-Glucose 1-phosphate; alpha,alpha'-Trehalose 6-phosphate; Amylose; Dextrin; Cellulose; beta-D-Glucoside; 1,3-beta-D-Glucan; Cyclomaltodextrin; alpha,alpha-Trehalose; alpha-D-Glucose 1,6-bisphosphate; Levanbiose; Cellodextrin; Maltodextrin; Sucrose 6'-phosphate; Maltose 6'-phosphate; (2,1-beta-D-Fructosyl)n; 6-Phospho-beta-D-glucosyl-(1,4)-D-glucose; 3-Ketosucrose; Levan; 1-alpha-D-[(1->4)-alpha-D-Glucosyl](n-1)-alpha-D-glucopyranoside; Sucrose 6-phosphate; alpha-Maltose 1-phosphate

[Modules complete in this genome]
Glycogen biosynthesis, glucose-1P => glycogen/starch (M00854)

[Related pathways]
Glycolysis / Gluconeogenesis; Mycolic acid biosynthesis; Amino sugar and nucleotide sugar metabolism
